1-deoxy-D-xylulose 5-phosphate biosynthesis in Xanthomonas cerealis pv. cerealis

Class: Metabolic intermediate biosynthesis. Proteins placed by automatic annotation (unreviewed entries).

Sub-pathway: 1-deoxy-D-xylulose 5-phosphate from D-glyceraldehyde 3-phosphate and pyruvate
Step 1 of 1: 1-deoxy-D-xylulose-5-phosphate synthase (EC 2.2.1.7). Genes: dxs (E4A48_08145, A0A514ECI5)
  D-glyceraldehyde 3-phosphate + pyruvate + H(+) = 1-deoxy-D-xylulose 5-phosphate + CO2 [RHEA:12605]
